Lipid metabolism > fatty acid metabolism > fatty acid degradation > auxiliary degradation activities > dodecenoyl-CoA isomerase
Cucumis sativus, MapMan bin assignment (MapMan store resource 536)

Identifier: 5.1.9.5.1
Parent bin: Lipid metabolism > fatty acid metabolism > fatty acid degradation > auxiliary degradation activities

Genes assigned to this bin (5):
csav3_3g012330, csav3_3g012350, csav3_5g026420, csav3_3g012340, csav3_3g012360
